Carbohydrate-active enzymes of one genome, by CAZy family (locus or protein name [GenBank protein]).
GlycosylTransferases (GT) in 13 proteins; Polysaccharide Lyases (PL) in 1 proteins

GT2
  K0C01_10530 [QZA88212.1]
  K0C01_09225 [QZA87975.1]
  K0C01_03580 (AglJ) [QZA89239.1]
  K0C01_00855 [QZA88752.1]
GT4
  K0C01_10565 [QZA88218.1]
  K0C01_09205 [QZA87971.1]
  K0C01_09215 [QZA87973.1]
  K0C01_11315 [QZA88360.1]
  K0C01_02910 [QZA89119.1]
  K0C01_02610 [QZA89069.1]
  K0C01_02630 [QZA89073.1]
GT20
  K0C01_00195 [QZA88634.1]
GT66
  K0C01_09230 [QZA87976.1]
PL12
  K0C01_02625 (fragment) [QZA89072.1]

The entry described above is Salinarchaeum sp. IM2453.